Organism: Ceratophyllum demersum
Source: MapMan bin assignment (PLAZA 5.0)

Indole-3-acetic acid-amido synthetase (2):
CDE01G0116, CDE02G2916

Indole-3-acetic acid carboxyl methyltransferase (1):
CDE07G0758

SAM dependent carboxyl methyltransferase (1):
CDE11G0067

Indole-3-acetic acid dioxygenase (1):
CDE04G0080

MapMan bin: Phytohormone action > auxin > conjugation and degradation
Identifier: 11.2.3
Parent bin: Phytohormone action > auxin
Child terms with annotated genes: Phytohormone action > auxin > conjugation and degradation > indole-3-acetic acid-amido synthetase (2); Phytohormone action > auxin > conjugation and degradation > indole-3-acetic acid carboxyl methyltransferase (MES17) (1); Phytohormone action > auxin > conjugation and degradation > SAM dependent carboxyl methyltransferase (IAMT1) (1); Phytohormone action > auxin > conjugation and degradation > indole-3-acetic acid dioxygenase (1)
